One subsystem of Path2Models BMID000000142256, a genome-scale metabolic model of Halovivax ruber (strain DSM 18193 / JCM 13892 / XH-70): 12 reactions and 12 genes.
The model assigns no subsystems; reactions are grouped by the KEGG pathway of their KEGG reaction, so a group may be only a fragment of its pathway. Arrows are two-way because the pipeline did not curate directions.

1. ATP:L-aspartate 4-phosphotransferase, EC 2.7.2.4
   ATP + L-aspartate(1-) <-> 4-phosphonato-L-aspartic acid(2-) + ADP  (intracellular)
   Genes: HALRU_RS15510 [Halru_3188]

2. L-Aspartate-4-semialdehyde:NADP+ oxidoreductase (phosphorylating), EC 1.2.1.11
   H(+) + 4-phosphonato-L-aspartic acid(2-) + NADPH <-> L-aspartate 4-semialdehyde + NADP(+) + phosphate  (intracellular)
   Genes: asd [Halru_1709]

3. L-Homoserine:NAD+ oxidoreductase, EC 1.1.1.3
   H(+) + NADH(2-) + L-aspartate 4-semialdehyde <-> L-homoserine zwitterion + NAD(+)  (intracellular)
   Genes: HALRU_RS11745 [Halru_2420]

4. L-homoserine:NADP+ oxidoreductase, EC 1.1.1.3
   H(+) + L-aspartate 4-semialdehyde + NADPH <-> L-homoserine zwitterion + NADP(+)  (intracellular)
   Genes: HALRU_RS11745 [Halru_2420]

5. LysW-gamma-L-alpha-aminoadipate 6-semialdehyde:NADP+ 6-oxidoreductase (phosphorylating), EC 1.2.1.-
   H(+) + LysW-gamma-L-alpha-aminoadipyl 6-phosphate + NADPH <-> 2 H(+) + LysW-gamma-L-alpha-aminoadipate 6-semialdehyde + NADP(+) + phosphate  (intracellular)
   Genes: argC [Halru_0400]

6. LysW-gamma-L-lysine:2-oxoglutarate 6-aminotransferase, EC 2.6.1.-
   H(+) + LysW-gamma-L-lysine + 2-oxoglutarate <-> LysW-gamma-L-alpha-aminoadipate 6-semialdehyde + L-glutamate  (intracellular)
   Genes: HALRU_RS01925 [Halru_0402]

7. L-2-aminoadipate:2-oxoglutarate aminotransferase, EC 2.6.1.39
   2-oxoglutarate + L-2-aminoadipate <-> 2-oxoadipate(2-) + L-glutamate  (intracellular)
   Genes: HALRU_RS08895 [Halru_1837]

8. L-aspartate-4-semialdehyde hydro-lyase [adding pyruvate and cyclizing; (2S,4S)-4-hydroxy-2,3,4,5-tetrahydrodipicolinate-forming], EC 4.3.3.-, 4.3.3.7
   pyruvate + L-aspartate 4-semialdehyde <-> H(+) + H2O + (4S)-4-hydroxy-2,3,4,5-tetrahydro-(2S)-dipicolinate  (intracellular)
   Genes: HALRU_RS11930 [Halru_2458]

9. LysW-gamma-L-lysine carboxypeptidase
   H(+) + LysW-gamma-L-lysine + H2O <-> alpha-Aminoadipate carrier protein LysW + L-lysinium(1+)  (intracellular)
   Genes: HALRU_RS01930 [Halru_0403]

10. LysW:L-2-aminoadipate ligase (ADP-forming), EC 6.3.2.-
   alpha-Aminoadipate carrier protein LysW + L-2-aminoadipate + ATP <-> LysW-gamma-L-alpha-aminoadipate + ADP + phosphate  (intracellular)
   Genes: lysX [Halru_0399]

11. ATP:LysW-gamma-L-alpha-aminoadipate 6-phosphotransferase, EC 2.7.2.-
   H(+) + LysW-gamma-L-alpha-aminoadipate + ATP <-> LysW-gamma-L-alpha-aminoadipyl 6-phosphate + ADP  (intracellular)
   Genes: HALRU_RS01920 [Halru_0401]

12. 2-Hydroxybutane-1,2,4-tricarboxylate hydro-lyase, EC 4.2.1.114, 4.2.1.36, 4.2.1.79
   H2O + but-1-ene-1,2,4-tricarboxylate <-> (2R)-homocitrate  (intracellular)
   Genes: HALRU_RS02620 [Halru_0544] or acnA [Halru_1218]

Genes: HALRU_RS15510, asd, HALRU_RS11745, HALRU_RS01930, HALRU_RS01925, argC, HALRU_RS01920, lysX, HALRU_RS11930, HALRU_RS08895, HALRU_RS02620, acnA

Subsystem: Lysine biosynthesis